5-aminoimidazole ribonucleotide biosynthesis I

Organism: Brassica oleracea var. oleracea
Source: Boleracea_oleraceaCyc enzyme list, placed on PMN pathways by enzyme name (computationally predicted pathway/genome database)

Identifier: PWY-6121
Pathway class: 5-Aminoimidazole Ribonucleotide Biosynthesis
Part of: superpathway of purine nucleotides de novo biosynthesis I
Linked pathways: glycine -> glycine biosynthesis I; 5-amino-1-(5-phospho-β-D-ribosyl)imidazole -> inosine-5'-phosphate biosynthesis I
Evidence in the reference record: experimental

Summary (from the reference record of this pathway):
5-amino-1-(5-phospho-β-D-ribosyl)imidazole (AIR) is a key intermediate in the biosynthesis of purine nocleotides and thiamine. It is synthesized from 5-phospho-α-D-ribose 1-diphosphate (PRPP) in 5 steps, catalyzed by the enzymes amidophosphoribosyl transferase, phosphoribosylamine-glycine ligase, phosphoribosylglycinamide formyltransferase, phosphoribosylformylglycinamide synthetase and phosphoribosylformylglycinamide cyclo-ligase. The pathway is highly conserved among organisms, but its regulation and the organization of the genes encoding the enzymes vary. Regulation of the pathway has been well studied in microbes such as Escherichia coli, Bacillus subtilis and Saccharomyces cerevisiae, but little is known about its regulation in higher eukaryotes [PMID 8938402]. Some organisms, such as the mycoplasmas, do not biosynthesize purine and pyrimidine bases de novo and must rely on salvage pathways [PMID 11737647].

Reaction steps:
1. 5-phospho-α-D-ribose 1-diphosphate + L-glutamine + H2O => 5-phospho-β-D-ribosylamine + diphosphate + L-glutamate (EC 2.4.2.14; PRPPAMIDOTRANS-RXN)
   enzyme: amidophosphoribosyltransferase, encoded by Bo1g002210, Bo7g017550, Bo1g006990
2. 5-phospho-β-D-ribosylamine + ATP + glycine => H+ + ADP + phosphate + N1-(5-phospho-β-D-ribosyl)glycinamide (EC 6.3.4.13; GLYRIBONUCSYN-RXN)
   no enzyme is linked to this step in the database
3. an N10-formyltetrahydrofolate + N1-(5-phospho-β-D-ribosyl)glycinamide => a tetrahydrofolate + N2-formyl-N1-(5-phospho-β-D-ribosyl)glycinamide + H+ (EC 2.1.2.2; GART-RXN)
   enzyme: phosphoribosylglycinamide formyltransferase, encoded by Bo5g065820, Bo5g065810
4. ATP + N2-formyl-N1-(5-phospho-β-D-ribosyl)glycinamide + L-glutamine + H2O => H+ + L-glutamate + ADP + phosphate + 2-(formamido)-N1-(5-phospho-β-D-ribosyl)acetamidine (EC 6.3.5.3; FGAMSYN-RXN)
   enzyme: phosphoribosylformylglycinamide synthetase, encoded by Bo6g087120, Bo2g081070, Bo6g118590
5. ATP + 2-(formamido)-N1-(5-phospho-β-D-ribosyl)acetamidine => H+ + ADP + phosphate + 5-amino-1-(5-phospho-β-D-ribosyl)imidazole (EC 6.3.3.1; AIRS-RXN)
   enzyme: phosphoribosylformylglycinamide cyclo-ligase, encoded by Bo6g068490, Bo8g087320, Bo2g061100

Genes (11): Bo1g002210, Bo7g017550, Bo1g006990, Bo5g065820, Bo5g065810, Bo6g087120, Bo2g081070, Bo6g118590, Bo6g068490, Bo8g087320, Bo2g061100
